# Chromatin organisation > post-translational histone modification > histone lysine methylation > class-IV histone methyltransferase (ATXR)

Organism: Musa acuminata
Source: MapMan bin assignment (PLAZA 5.0)

Genes assigned to this bin (2):
- Ma06_g27020
- Ma04_g26420

Identifier: 12.3.3.5
Parent bin: Chromatin organisation > post-translational histone modification > histone lysine methylation
